# Delta-aminolevulinic acid dehydratase (Alad, UniProt P06214)

Organism: Rattus norvegicus
EC: 4.2.1.24

## Reactions catalysed
5-Aminolevulinic acid => Porphobilinogen + 2 Water

## Function
Catalyzes an early step in the biosynthesis of tetrapyrroles. Binds two molecules of 5-aminolevulinate per subunit, each at a distinct site, and catalyzes their condensation to form porphobilinogen (By similarity).